Peroxisomal fatty acid beta-oxidation in Lipomyces starkeyi NRRL Y-11557

Class: Lipid metabolism. Proteins placed by automatic annotation (unreviewed entries).

Member: acyl-CoA oxidase (EC 1.3.3.6). Genes: LIPSTDRAFT_2790 (A0A1E3Q982)
  a 2,3-saturated acyl-CoA + O2 = a (2E)-enoyl-CoA + H2O2 [RHEA:38959]
